7,8-dihydroneopterin triphosphate biosynthesis in Silvanigrella aquatica

Class: Cofactor biosynthesis. Proteins placed by automatic annotation (unreviewed entries).

Sub-pathway: 7,8-dihydroneopterin triphosphate from GTP
Step 1 of 1: GTP cyclohydrolase I (EC 3.5.4.16). Genes: folE2 (AXG55_04865, A0A1L4CZA1), folE (AXG55_08340, A0A1L4D139)
  GTP + H2O = 7,8-dihydroneopterin 3'-triphosphate + formate + H(+) [RHEA:17473]
